EMBL GEMs Alkalimonas amylolytica CGMCC 1 3430: Tyrosine, Tryptophan, and Phenylalanine Metabolism
Organism: Alkalimonas amylolytica CGMCC 1 3430
20 reactions and 21 genes.
The model file names no subsystems; reactions are grouped by the subsystem or pathway that their identifiers have in BiGG, VMH, KEGG or MetaCyc, so a group may be only a fragment of its pathway.

reaction | equation | compartment | EC | gene rule | PMID
DDPA: 3-deoxy-D-arabino-heptulosonate 7-phosphate synthetase | D-Erythrose 4-phosphate + H2O + Phosphoenolpyruvate -> 2-Dehydro-3-deoxy-D-arabino-heptonate 7-phosphate + Phosphate | cytosol | 2.5.1.54 | WP_091337831.1 or WP_091345069.1 | -
DHQS: 3-dehydroquinate synthase | 2-Dehydro-3-deoxy-D-arabino-heptonate 7-phosphate -> 3-Dehydroquinate + Phosphate | cytosol | 4.2.3.4 | WP_091337991.1 | -
DHQTi: 3-dehydroquinate dehydratase, irreversible | 3-Dehydroquinate -> 3-Dehydroshikimate + H2O | cytosol | 4.2.1.10 | WP_091339043.1 | -
SHK3Dr: Shikimate dehydrogenase | 3-Dehydroshikimate + H+ + Nicotinamide adenine dinucleotide phosphate - reduced <-> Nicotinamide adenine dinucleotide phosphate + Shikimate | cytosol | 1.1.1.282 | WP_091342626.1 | -
SHKK: Shikimate kinase | ATP + Shikimate -> ADP + H+ + Shikimate 5-phosphate | cytosol | 2.7.1.71 | WP_091337993.1 | -
PSCVT: 3-phosphoshikimate 1-carboxyvinyltransferase | Phosphoenolpyruvate + Shikimate 5-phosphate <-> 5-O-(1-Carboxyvinyl)-3-phosphoshikimate + Phosphate | cytosol | 2.5.1.19 | WP_091345035.1 | -
CHORS: Chorismate synthase | 5-O-(1-Carboxyvinyl)-3-phosphoshikimate -> Chorismate + Phosphate | cytosol | 4.2.3.5 | - | -
ANS: Anthranilate synthase | Chorismate + L-Glutamine -> Anthranilate + L-Glutamate + H+ + Pyruvate | cytosol | 4.1.3.27 | WP_091341874.1 or (WP_091337957.1 and WP_091341205.1) or (WP_091341023.1 and WP_091341027.1) | -
ANPRT: Anthranilate phosphoribosyltransferase | Anthranilate + 5-Phospho-alpha-D-ribose 1-diphosphate -> Diphosphate + N-(5-Phospho-D-ribosyl)anthranilate | cytosol | 2.4.2.18 | WP_091341027.1 | -
PRAIi: Phosphoribosylanthranilate isomerase (irreversible) | N-(5-Phospho-D-ribosyl)anthranilate -> 1-(2-Carboxyphenylamino)-1-deoxy-D-ribulose 5-phosphate | cytosol | 5.3.1.24 | WP_091341028.1 | -
IGPS: Indole-3-glycerol-phosphate synthase | 1-(2-Carboxyphenylamino)-1-deoxy-D-ribulose 5-phosphate + H+ -> C'-(3-Indolyl)-glycerol 3-phosphate + CO2 + H2O | cytosol | 4.1.1.48 | WP_091341028.1 | -
TRPS1: Tryptophan synthase (indoleglycerol phosphate) | C'-(3-Indolyl)-glycerol 3-phosphate + L-Serine -> Glyceraldehyde 3-phosphate + H2O + L-Tryptophan | cytosol | 4.2.1.20 | WP_091341030.1 and WP_091341031.1 | -
TRPS3: Tryptophan synthase (indoleglycerol phosphate) | C'-(3-Indolyl)-glycerol 3-phosphate -> Glyceraldehyde 3-phosphate + Indole | cytosol | 4.2.1.20 | WP_091341030.1 and WP_091341031.1 | -
TRPS2: Tryptophan synthase (indole) | Indole + L-Serine -> H2O + L-Tryptophan | cytosol | 4.2.1.20 | WP_091341030.1 and WP_091341031.1 | -
PHETA1: Phenylalanine transaminase | 2-Oxoglutarate + L-Phenylalanine <-> L-Glutamate + Phenylpyruvate | cytosol | 2.6.1.9 | WP_091337798.1 or WP_091339556.1 or WP_091343951.1 | -
TYRTA: Tyrosine transaminase | 2-Oxoglutarate + L-Tyrosine <-> 3-(4-Hydroxyphenyl)pyruvate + L-Glutamate | cytosol | 2.6.1.1, 2.6.1.5, 2.6.1.57 | WP_091337798.1 or WP_091339556.1 or WP_091343951.1 | -
CHORM: Chorismate mutase | Chorismate -> Prephenate | cytosol | 5.4.99.5 | WP_091337814.1 or WP_091337828.1 | -
PPND: Prephenate dehydrogenase | Nicotinamide adenine dinucleotide + Prephenate -> 3-(4-Hydroxyphenyl)pyruvate + CO2 + Nicotinamide adenine dinucleotide - reduced | cytosol | 1.3.1.12 | WP_091337828.1 | -
PPNDH: Prephenate dehydratase | H+ + Prephenate -> CO2 + H2O + Phenylpyruvate | cytosol | 4.2.1.91 | WP_091337814.1 | -
INDPYRD: Indole 3 pyruvate decarboxylase | H+ + Indolepyruvate <-> CO2 + Indole 3 acetaldehyde | cytosol | 4.1.1.74 | WP_091340266.1 | -